Propanoate metabolism - Selenomonas ruminantium subsp. lactilytica
KEGG pathway sri00640
Organism: Selenomonas ruminantium subsp. lactilytica (Prokaryotes > Bacteria > other Bacillota > Selenomonas)
The steps and any description are KEGG's general ones. This genome's genes are matched to them by orthology.
Class: Metabolism > Carbohydrate metabolism

Propanoyl-CoA metabolism, propanoyl-CoA => succinyl-CoA (module M00741, partly present):
(1) Propanoyl-CoA => (S)-Methylmalonyl-CoA. Reaction R01859. No gene is listed for this step.
(2) (S)-Methylmalonyl-CoA <=> (R)-Methylmalonyl-CoA. (R)-Methylmalonyl-CoA <=> (S)-Methylmalonyl-CoA (R02765, EC 5.1.99.1). Catalysed by methylmalonyl-CoA/ethylmalonyl-CoA epimerase: SELR_15640.
(3) (R)-Methylmalonyl-CoA <=> Succinyl-CoA (R00833, EC 5.4.99.2). Catalysed by methylmalonyl-CoA mutase: mutA (SELR_07780), mutB (SELR_07790); methylmalonyl-CoA mutase, N-terminal domain: icm (SELR_15670); methylmalonyl-CoA mutase, C-terminal domain: icmB (SELR_15660).

Further reactions:
2-Oxobutanoate <=> Propanoyl-CoA. 2-Oxobutanoate + CoA <=> Propanoyl-CoA + Formate (R06987, EC 2.3.1.54). Catalysed by formate C-acetyltransferase: pflB (SELR_11440).
beta-Alanine <=> 3-Oxopropanoate. beta-Alanine + 2-Oxoglutarate <=> 3-Oxopropanoate + L-Glutamate (R00908, EC 2.6.1.19). Catalysed by 4-aminobutyrate aminotransferase / (S)-3-amino-2-methylpropionate transaminase / 5-aminovalerate transaminase: gabT (SELR_pSRC102440), gabT (SELR_08980).
Acetyl-CoA => Malonyl-CoA. ATP + Acetyl-CoA + HCO3- <=> ADP + Orthophosphate + Malonyl-CoA (R00742, EC 6.4.1.2). Catalysed by acetyl-CoA carboxylase, biotin carboxylase subunit: accC (SELR_19120).
Malonyl-CoA <=> Acetyl-CoA. Malonyl-CoA + Pyruvate <=> Acetyl-CoA + Oxaloacetate (R00353, EC 2.1.3.1). Catalysed by methylmalonyl-CoA carboxyltransferase 12S subunit: SELR_10340.
Succinate <=> Succinyl-CoA. ATP + Succinate + CoA <=> ADP + Orthophosphate + Succinyl-CoA (R00405, EC 6.2.1.5). Catalysed by succinyl-CoA synthetase alpha subunit: sucD (SELR_01500); succinyl-CoA synthetase beta subunit: sucC (SELR_01490).
2-Hydroxybutanoic acid <=> 2-Oxobutanoate. 2-Hydroxybutanoic acid + NAD+ <=> 2-Oxobutanoate + NADH + H+ (R01000, EC 1.1.1.27). Catalysed by L-lactate dehydrogenase: ldh (SELR_01530), ldh (SELR_09940).
Glycerone phosphate => Methylglyoxal. Glycerone phosphate <=> Methylglyoxal + Orthophosphate (R01016, EC 4.2.3.3). Catalysed by methylglyoxal synthase: mgsA (SELR_21880), mgsA (SELR_pSRC101860).
